Organism: Triticum turgidum
Source: MapMan bin assignment (PLAZA 5.0)

Genes assigned to this bin (9):
TRITD2Av1G132310, TRITD2Bv1G123360, TRITD5Av1G215910, TRITD5Bv1G212660, TRITD5Bv1G212720, TRITD7Av1G264670, TRITD7Bv1G214660, TRITD7Bv1G215210, TRITD7Bv1G215290

MapMan bin: Phytohormone action > abscisic acid > biosynthesis > abscisic aldehyde oxidase
Identifier: 11.1.1.7
Parent bin: Phytohormone action > abscisic acid > biosynthesis
